EMBL GEMs Chlorobium tepidum TLS: Fatty acid activation
Organism: Chlorobium tepidum TLS
3 reactions and 2 genes.
The model file names no subsystems; reactions are grouped by the subsystem or pathway that their identifiers have in BiGG, VMH, KEGG or MetaCyc, so a group may be only a fragment of its pathway.

- ATP + Coenzyme A + Hexadecanoate (n-C16:0) => AMP + Palmitoyl-CoA (n-C16:0CoA) + Diphosphate in the cytosol. Fatty acid  CoA ligase  hexadecanoate (EC 6.2.1.3), encoded by NP_660952.1 or NP_662047.1.
- ATP + Coenzyme A + Hexadecenoate (n-C16:1) => AMP + Hexadecenoyl-CoA (n-C16:1CoA) + Diphosphate in the cytosol. Fatty acid  CoA ligase  hexadecenoate, encoded by NP_660952.1.
- ATP + Coenzyme A + Octadecenoate (n-C18:1) => AMP + Octadecenoyl-CoA (n-C18:1CoA) + Diphosphate in the cytosol. Fatty acid  CoA ligase  octadecenoate, encoded by NP_660952.1.